Organism: Nibribacter ruber BT10, genome GCF_009913235.1 (Bacteroidota); 1 of 17 orthologous groups of one pathway present.

- Ycf37, Photosystem I assembly protein Ycf37, contains TPR repeats (COG5714): GU926_RS10995 (WP_160691801.1, 489 aa)
Not found in this genome: PsaA (COG5701), PsaB (COG5702), PsaC (COG5703), PsaD (COG5704), PsaE (COG5705), PsaF (COG5706), PsaI (COG5707), PsaJ (COG5708), PsaK (COG5709), PsaL (COG5710), PsaM (COG5711), Ycf4 (COG5712), Ycf3 (COG5713), Ycf33 (COG5715), LHCA5 (COG5743), PsaX (COG5745)

Pathway or system: Photosystem I.
